L-threonine biosynthesis in Marinobacterium halophilum

Class: Amino-acid biosynthesis. Proteins placed by automatic annotation (unreviewed entries).

Sub-pathway: L-threonine from L-aspartate
Step 1 of 5: aspartate kinase (EC 2.7.2.4). Genes: CLV44_12182 (A0A2P8ERA2)
  L-aspartate + ATP = 4-phospho-L-aspartate + ADP [RHEA:23776]
Step 2 of 5: aspartate-semialdehyde dehydrogenase (EC 1.2.1.11). Genes: asd (CLV44_10673, A0A2P8EZK7)
  L-aspartate 4-semialdehyde + phosphate + NADP(+) = 4-phospho-L-aspartate + NADPH + H(+) [RHEA:24284]
Step 3 of 5: homoserine dehydrogenase (EC 1.1.1.3). Genes: CLV44_11654 (A0A2P8ETD2)
  L-homoserine + NAD(+) = L-aspartate 4-semialdehyde + NADH + H(+) [RHEA:15757]
Step 4 of 5: homoserine kinase (EC 2.7.1.39). Genes: thrB (CLV44_11113, A0A2P8EVV8)
  L-homoserine + ATP = O-phospho-L-homoserine + ADP + H(+) [RHEA:13985]
Step 5 of 5: threonine synthase (EC 4.2.3.1). Genes: CLV44_11655 (A0A2P8ET91)
  O-phospho-L-homoserine + H2O = L-threonine + phosphate [RHEA:10840]
